Organism: Carica papaya
Source: MapMan bin assignment (PLAZA 5.0)

Genes assigned to this bin (2):
- Cpa.g.sc26.167
- Cpa.g.sc6.364

MapMan bin: Vesicle trafficking > post-Golgi trafficking > clathrin coated vesicle (CCV) machinery > TPLATE cargo co-adaptor complex > component EH
Identifier: 22.3.1.7.7
Parent bin: Vesicle trafficking > post-Golgi trafficking > clathrin coated vesicle (CCV) machinery > TPLATE cargo co-adaptor complex
